EMBL GEMs Methyloglobulus morosus KoM1: Murein Biosynthesis
Organism: Methyloglobulus morosus KoM1
12 reactions and 7 genes.
The model file names no subsystems; reactions are grouped by the subsystem or pathway that their identifiers have in BiGG, VMH, KEGG or MetaCyc, so a group may be only a fragment of its pathway.

1. Murein D,D-carboxypeptidase (murein5p3p) (periplasm), EC 3.4.16.4
   H2O + Two linked disacharide pentapeptide and tripeptide murein units (uncrosslinked, middle of chain) -> D-Alanine + Two linked disacharide tetrapeptide and tripeptide murein units (uncrosslinked, middle of chain)  (periplasm)
   Genes: WP_023495103.1

2. Murein L,D-carboxypeptidase (murein4p3p) (periplasm), EC 3.4.17.13
   H2O + Two linked disacharide tetrapeptide and tripeptide murein units (uncrosslinked, middle of chain) -> D-Alanine + Two linked disacharide tripeptide murein units (uncrosslinked, middle of chain)  (periplasm)

3. Murein polymerizing transglycosylase
   2 Undecaprenyl-diphospho-N-acetylmuramoyl-(N-acetylglucosamine)-L-ala-D-glu-meso-2,6-diaminopimeloyl-D-ala-D-ala [cytosol] -> 2 H+ [cytosol] + 2 Undecaprenyl diphosphate [cytosol] + Two linked disacharide pentapeptide murein units (uncrosslinked, middle of chain) [periplasm]
   Genes: WP_023494023.1 or WP_023495532.1 or (WP_023494023.1 and WP_023494923.1) or (WP_023494923.1 and WP_023495532.1)

4. Murein crosslinking transpeptidase 1A:(A2pm->D-ala) (periplasm)
   Two linked disacharide pentapeptide murein units (uncrosslinked, middle of chain) -> D-Alanine + Two disacharide linked murein units, pentapeptide crosslinked tetrapeptide (A2pm->D-ala) (middle of chain)  (periplasm)
   Genes: WP_023494023.1 or WP_023494937.1 or WP_023495107.1 or WP_023495532.1

5. Murein D,D-carboxypeptidase (murein5px4p) (periplasm), EC 3.4.16.4
   H2O + Two disacharide linked murein units, pentapeptide crosslinked tetrapeptide (A2pm->D-ala) (middle of chain) -> D-Alanine + Two disacharide linked murein units, tetrapeptide corsslinked tetrapeptide (A2pm->D-ala) (middle of chain)  (periplasm)
   Genes: WP_023495103.1

6. Murein crosslinking transpeptidase 1B:(A2pm->A2pm) (periplasm)
   Two linked disacharide pentapeptide murein units (uncrosslinked, middle of chain) -> D-Alanyl-D-alanine + Two disacharide linked murein units, pentapeptide corsslinked tripeptide (A2pm->A2pm) (middle of chain)  (periplasm)
   Genes: WP_023494023.1 or WP_023495532.1

7. Murein D,D-carboxypeptidase (murein5p5p) (periplasm), EC 3.4.16.4
   H2O + Two linked disacharide pentapeptide murein units (uncrosslinked, middle of chain) -> D-Alanine + Two linked disacharide pentapeptide and tetrapeptide murein units (uncrosslinked, middle of chain)  (periplasm)
   Genes: WP_023495103.1

8. Murein D,D-carboxypeptidase (murein5p4p) (periplasm), EC 3.4.16.4
   H2O + Two linked disacharide pentapeptide and tetrapeptide murein units (uncrosslinked, middle of chain) -> D-Alanine + Two linked disacharide tetrapeptide murein units (uncrosslinked, middle of chain)  (periplasm)
   Genes: WP_023495103.1

9. Murein L,D-carboxypeptidase (murein4p4p) (periplasm), EC 3.4.17.13
   H2O + Two linked disacharide tetrapeptide murein units (uncrosslinked, middle of chain) -> D-Alanine + Two linked disacharide tetrapeptide and tripeptide murein units (uncrosslinked, middle of chain)  (periplasm)

10. Murein polymerizing transglycosylase 2 (three linked units)
   Undecaprenyl-diphospho-N-acetylmuramoyl-(N-acetylglucosamine)-L-ala-D-glu-meso-2,6-diaminopimeloyl-D-ala-D-ala [cytosol] + Two linked disacharide pentapeptide murein units (uncrosslinked, middle of chain) [periplasm] -> H+ [cytosol] + Undecaprenyl diphosphate [cytosol] + Three linked disacharide pentapeptide murein units (uncrosslinked, middle of chain) [periplasm]
   Genes: WP_023494023.1 or WP_023495532.1 or WP_082458227.1 or (WP_023494023.1 and WP_023494923.1) or (WP_023494923.1 and WP_023495532.1)

11. Murein crosslinking transpeptidase 1A:(A2pm->D-ala) (periplasm)
   Three linked disacharide pentapeptide murein units (uncrosslinked, middle of chain) -> 2 D-Alanine + Three disacharide linked murein units (pentapeptide crosslinked tetrapeptide (A2pm->D-ala) tetrapeptide corsslinked tetrapeptide (A2pm->D-ala)) (middle of chain)  (periplasm)
   Genes: WP_023494023.1 or WP_023494937.1 or WP_023495107.1 or WP_023495532.1

12. Murein D,D-carboxypeptidase (murein5px4px4p) (periplasm), EC 3.4.16.4
   H2O + Three disacharide linked murein units (pentapeptide crosslinked tetrapeptide (A2pm->D-ala) tetrapeptide corsslinked tetrapeptide (A2pm->D-ala)) (middle of chain) -> D-Alanine + Three disacharide linked murein units (tetrapeptide crosslinked tetrapeptide (A2pm->D-ala) & tetrapeptide corsslinked tetrapeptide (A2pm->D-ala)) (middle of chain)  (periplasm)
   Genes: WP_023495103.1

Genes: WP_023494023.1, WP_023494937.1, WP_023495107.1, WP_023495532.1, WP_023495103.1, WP_023494923.1, WP_082458227.1